Organism: Burkholderia puraquae. Proteins placed by automatic annotation (unreviewed entries).

Sub-pathway: L-cysteine from L-serine
Step 2 of 2: cysteine synthase (EC 2.5.1.47). Genes: B7G54_14955 (A0A1X1PHL2)
  O-acetyl-L-serine + hydrogen sulfide = L-cysteine + acetate [RHEA:14829]

Pathway: L-cysteine biosynthesis (amino-acid biosynthesis) in Burkholderia puraquae.
